Organism: Rattus norvegicus (translated from human by orthology)

Regulation collected from pathway and interaction resources:
E2f4 regulates transcription of [this gene product] [HTRIdb; PMID 17531812]

Target: Or4f5
Identifier: A0A8I6A6A0